DTTP biosynthesis in Echidnella lutea

Class: Pyrimidine metabolism. Proteins placed by automatic annotation (unreviewed entries).

Member: thymidylate synthase (EC 2.1.1.45). Genes: thyA (SAMN05421640_0861, A0A239GIG0)
  dUMP + (6R)-5,10-methylene-5,6,7,8-tetrahydrofolate = 7,8-dihydrofolate + dTMP [RHEA:12104]
